Lactobacillus rogosae strain ATCC 27753 (Tjmoutinho/Lactobacillus): Purine metabolism
Organism: [Lactobacillus] rogosae
45 reactions and 35 genes.
The model file names no subsystems; reactions are grouped by the subsystem or pathway that their identifiers have in BiGG, VMH, KEGG or MetaCyc, so a group may be only a fragment of its pathway.

1. guanosine-3',5'-bis(diphosphate) 3'-diphosphohydrolase (rxn00242_c), EC 3.1.7.2
   H2O + Guanosine 3',5'-bis(diphosphate) => PPi + GDP  (cytosol)
   Genes: 706562_._3_._peg_._2046

2. ATP:AMP phosphotransferase (rxn00097_c), EC 2.7.4.3
   ATP + AMP + H+ <=> 2 ADP  (cytosol)
   Genes: 706562_._3_._peg_._636

3. 2'-Deoxyguanosine 5'-triphosphate:oxydized-thioredoxin 2'-oxidoreductase (rxn05234_c), EC 1.17.4.2
   GTP + trdrd => H2O + dGTP + trdox  (cytosol)
   Genes: 706562_._3_._peg_._1121

4. 5-phosphoribosylamine:diphosphate phospho-alpha-D-ribosyltransferase (glutamate-amidating) (rxn00790_c), EC 2.4.2.14
   H2O + L-Glutamine + PRPP => PPi + L-Glutamate + H+ + 5-Phosphoribosylamine  (cytosol)
   Genes: 706562_._3_._peg_._1691 or 706562_._3_._peg_._1348

5. 5-Phospho-D-ribosylamine:glycine ligase (ADP-forming) (rxn02895_c), EC 6.3.4.13
   ATP + Glycine + 5-Phosphoribosylamine => ADP + Phosphate + H+ + GAR  (cytosol)
   Genes: 706562_._3_._peg_._1780

6. 10-Formyltetrahydrofolate:5'-phosphoribosylglycinamide formyltransferase (rxn03004_c), EC 2.1.2.2
   10-Formyltetrahydrofolate + GAR <=> H+ + Tetrahydrofolate + N-Formyl-GAR  (cytosol)
   Genes: 706562_._3_._peg_._1779 or 706562_._3_._peg_._1779

7. 10-Formyltetrahydrofolate:5'-phosphoribosyl-5-amino-4-imidazolecarboxamide formyltransferase (rxn03137_c), EC 2.1.2.3
   10-Formyltetrahydrofolate + AICAR <=> Tetrahydrofolate + FAICAR  (cytosol)
   Genes: 706562_._3_._peg_._1246 and 706562_._3_._peg_._1247

8. IMP 1,2-hydrolase (decyclizing) (rxn00832_c), EC 2.1.2.3, 3.5.4.10
   H2O + IMP <=> FAICAR  (cytosol)
   Genes: 706562_._3_._peg_._1246 and 706562_._3_._peg_._1247

9. 5'-Phosphoribosylformylglycinamide:L-glutamine amido-ligase (ADP-forming) (rxn03084_c), EC 6.3.5.3
   H2O + ATP + L-Glutamine + N-Formyl-GAR => ADP + Phosphate + L-Glutamate + H+ + 5'-Phosphoribosylformylglycinamidine  (cytosol)
   Genes: 706562_._3_._peg_._1990 and 706562_._3_._peg_._1990

10. 2-(Formamido)-N1-(5-phosphoribosyl)acetamidine cyclo-ligase (ADP-forming) (rxn02937_c), EC 6.3.3.1
   ATP + 5'-Phosphoribosylformylglycinamidine <=> ADP + Phosphate + H+ + AIR  (cytosol)
   Genes: 706562_._3_._peg_._1778 or 706562_._3_._peg_._1778

11. ATP:(d)GMP phosphotransferase (rxn01509_c), EC 2.7.4.12, 2.7.4.8
   ATP + H+ + dGMP <=> ADP + dGDP  (cytosol)
   Genes: 706562_._3_._peg_._428 or 706562_._3_._peg_._428

12. guanosine:phosphate alpha-D-ribosyltransferase (rxn01548_c), EC 2.4.2.1, 2.4.2.15
   Phosphate + Guanosine <=> Guanine + Ribose 1-phosphate  (cytosol)
   Genes: 706562_._3_._peg_._380

13. GMP:diphosphate 5-phospho-alpha-D-ribosyltransferase (rxn00915_c), EC 2.4.2.22, 2.4.2.7, 2.4.2.8
   PRPP + Guanine => PPi + H+ + GMP  (cytosol)
   Genes: 706562_._3_._peg_._542

14. ATP:GMP phosphotransferase (rxn00239_c), EC 2.7.4.8
   ATP + H+ + GMP <=> ADP + GDP  (cytosol)
   Genes: 706562_._3_._peg_._428 or 706562_._3_._peg_._428

15. Deoxyguanosine:orthophosphate ribosyltransferase (rxn01446_c), EC 2.4.2.1, 2.4.2.4
   Phosphate + Deoxyguanosine <=> Guanine + deoxyribose-1-phosphate  (cytosol)
   Genes: 706562_._3_._peg_._380

16. Guanine aminohydrolase (rxn01225_c), EC 3.5.4.3
   H2O + H+ + Guanine => NH3 + XAN  (cytosol)
   Genes: 706562_._3_._peg_._1227

17. XMP:pyrophosphate phosphoribosyltransferase (rxn01544_c), EC 2.4.2.22, 2.4.2.8
   PRPP + XAN => PPi + H+ + XMP  (cytosol)
   Genes: 706562_._3_._peg_._542 or 706562_._3_._peg_._765

18. IMP:NAD+ oxidoreductase (rxn00834_c), EC 1.1.1.205
   H2O + NAD + IMP <=> NADH + H+ + XMP  (cytosol)
   Genes: 706562_._3_._peg_._1738

19. Xanthosine-5'-phosphate:ammonia ligase (AMP-forming) (rxn00916_c), EC 6.3.4.1, 6.3.5.2
   ATP + NH3 + XMP => PPi + AMP + 3 H+ + GMP  (cytosol)

20. Xanthosine:orthophosphate ribosyltransferase (rxn01649_c), EC 2.4.2.-, 2.4.2.1
   Phosphate + Xanthosine <=> XAN + Ribose 1-phosphate  (cytosol)
   Genes: 706562_._3_._peg_._380

21. inosine:phosphate alpha-D-ribosyltransferase (rxn01358_c), EC 2.4.2.1, 2.4.2.15
   Phosphate + Inosine <=> HYXN + Ribose 1-phosphate  (cytosol)
   Genes: 706562_._3_._peg_._380

22. IMP:diphosphate phospho-D-ribosyltransferase (rxn00836_c), EC 2.4.2.8
   PRPP + HYXN => PPi + H+ + IMP  (cytosol)
   Genes: 706562_._3_._peg_._542

23. IMP:L-aspartate ligase (GDP-forming) (rxn00838_c), EC 6.3.4.4
   GTP + L-Aspartate + IMP => Phosphate + GDP + 2 H+ + Adenylosuccinate  (cytosol)
   Genes: 706562_._3_._peg_._1706 or 706562_._3_._peg_._1825

24. N6-(1,2-dicarboxyethyl)AMP AMP-lyase (fumarate-forming) (rxn00800_c), EC 4.3.2.2
   Adenylosuccinate <=> AMP + Fumarate  (cytosol)
   Genes: 706562_._3_._peg_._1693 or 706562_._3_._peg_._1693

25. 1-(5'-Phosphoribosyl)-5-amino-4-(N-succinocarboxamide)-imidazole AMP-lyase (rxn03136_c), EC 4.3.2.2
   SAICAR <=> H+ + Fumarate + AICAR  (cytosol)
   Genes: 706562_._3_._peg_._1693 or 706562_._3_._peg_._1693

26. Deoxyinosine:orthophosphate ribosyltransferase (rxn01985_c), EC 2.4.2.1, 2.4.2.4
   Phosphate + Deoxyinosine <=> HYXN + deoxyribose-1-phosphate  (cytosol)
   Genes: 706562_._3_._peg_._380

27. Deoxyadenosine:orthophosphate ribosyltransferase (rxn01859_c), EC 2.4.2.1
   Phosphate + Deoxyadenosine <=> Adenine + deoxyribose-1-phosphate  (cytosol)
   Genes: 706562_._3_._peg_._380

28. AMP:diphosphate phospho-D-ribosyltransferase (rxn00139_c), EC 2.4.2.7, 2.4.2.8
   PRPP + Adenine => PPi + AMP + H+  (cytosol)
   Genes: 706562_._3_._peg_._381

29. Adenosine:phosphate alpha-D-ribosyltransferase (rxn01138_c), EC 2.4.2.1
   Phosphate + Adenosine <=> Adenine + Ribose 1-phosphate  (cytosol)
   Genes: 706562_._3_._peg_._380

30. urate-3-ribonucleoside:phosphate D-ribosyltransferase (rxn06205_c), EC 2.4.2.16
   Phosphate + Urate-3-ribonucleoside <=> Urate + Ribose 1-phosphate  (cytosol)
   Genes: 706562_._3_._peg_._462

31. 1-(5-Phosphoribosyl)-5-amino-4-carboxyimidazole:L-aspartate ligase (ADP-forming) (rxn03147_c), EC 6.3.2.6
   ATP + L-Aspartate + 5'-Phosphoribosyl-4-carboxy-5-aminoimidazole => ADP + Phosphate + H+ + SAICAR  (cytosol)
   Genes: 706562_._3_._peg_._1690 or 706562_._3_._peg_._1778

32. ADPribose ribophosphohydrolase (rxn00775_c), EC 3.6.1.-, 3.6.1.13, 3.6.1.21
   H2O + ADPribose => AMP + 2 H+ + ribose-5-phosphate  (cytosol)
   Genes: 706562_._3_._peg_._459

33. Ureidoglycine aminohydrolase (rxn03842_c), EC 3.5.3.-, 3.5.3.26
   H2O + Ureidoglycine <=> NH3 + Ureidoglycolate  (cytosol)
   Genes: 706562_._3_._peg_._2528

34. ATP:sulfate adenylyltransferase (rxn00379_c), EC 2.7.7.4
   ATP + Sulfate <=> PPi + APS  (cytosol)
   Genes: 706562_._3_._peg_._1291 or 706562_._3_._peg_._1292

35. ATP:GTP 3'-diphosphotransferase (rxn00303_c), EC 2.7.6.5
   ATP + GTP <=> AMP + 2 H+ + Guanosine 5'-triphosphate,3'-diphosphate  (cytosol)
   Genes: 706562_._3_._peg_._2046 or (706562_._3_._peg_._310 or 706562_._3_._peg_._717 or 706562_._3_._peg_._746)

36. Urea amidohydrolase (rxn00101_c), EC 3.5.1.5
   H2O + 2 H+ + Urea => CO2 + 2 NH3  (cytosol)
   Genes: 706562_._3_._peg_._2527

37. ATP:dAMP phosphotransferase (rxn01127_c), EC 2.7.4.11, 2.7.4.3
   ATP + H+ + dAMP <=> ADP + dADP  (cytosol)
   Genes: 706562_._3_._peg_._636

38. ATP:adenosine 5'-phosphotransferase (rxn00134_c), EC 2.7.1.20, 2.7.1.74
   ATP + Adenosine <=> ADP + AMP + H+  (cytosol)
   Genes: 706562_._3_._peg_._2406

39. ATP:carbamate phosphotransferase (rxn00114_c), EC 2.7.2.2
   ATP + CO2 + NH3 <=> ADP + 2 H+ + Carbamoylphosphate  (cytosol)
   Genes: 706562_._3_._peg_._114

40. 5-Hydroxyisourate amidohydrolase (rxn04453_c), EC 3.5.2.17
   H2O + 5-Hydroxyisourate => H+ + 5-Hydroxy-2-oxo-4-ureido-2,5-dihydro-1H-imidazole-5-carboxylate  (cytosol)
   Genes: 706562_._3_._peg_._1747 or 706562_._3_._peg_._1749

41. rxn04457 (rxn04457_c)
   5-Hydroxy-2-oxo-4-ureido-2,5-dihydro-1H-imidazole-5-carboxylate => CO2 + (R)-Allantoin  (cytosol)

42. Deoxyadenosine aminohydrolase (rxn01858_c), EC 3.5.4.4
   H2O + H+ + Deoxyadenosine => NH3 + Deoxyinosine  (cytosol)
   Genes: 706562_._3_._peg_._1227

43. Adenosine aminohydrolase (rxn01137_c), EC 3.5.4.4
   H2O + H+ + Adenosine => NH3 + Inosine  (cytosol)
   Genes: 706562_._3_._peg_._1227

44. 2'-Deoxyadenosine 5'-triphosphate:oxydized-thioredoxin 2'-oxidoreductase (rxn05232_c), EC 1.17.4.2
   ATP + trdrd => H2O + dATP + trdox  (cytosol)
   Genes: 706562_._3_._peg_._1121

45. rxn03323 (rxn03323_c), EC 3.5.3.-
   H2O + 2 H+ + 5-Ureido-4-imidazole carboxylate <=> CO2 + NH3 + 5-Amino-4-imidazole carboxylate  (cytosol)
   Genes: 706562_._3_._peg_._2528

Genes: 706562_._3_._peg_._542, 706562_._3_._peg_._380, 706562_._3_._peg_._1693, 706562_._3_._peg_._2046, 706562_._3_._peg_._636, 706562_._3_._peg_._1121, 706562_._3_._peg_._381, 706562_._3_._peg_._1691, 706562_._3_._peg_._1348, 706562_._3_._peg_._1706, 706562_._3_._peg_._1825, 706562_._3_._peg_._428, 706562_._3_._peg_._1690, 706562_._3_._peg_._1778, 706562_._3_._peg_._765, 706562_._3_._peg_._1246, 706562_._3_._peg_._1247, 706562_._3_._peg_._459, 706562_._3_._peg_._2528, 706562_._3_._peg_._1780, 706562_._3_._peg_._462, 706562_._3_._peg_._1291, 706562_._3_._peg_._1292, 706562_._3_._peg_._310, 706562_._3_._peg_._717, 706562_._3_._peg_._746, 706562_._3_._peg_._2527, 706562_._3_._peg_._1738, 706562_._3_._peg_._1990, 706562_._3_._peg_._2406, 706562_._3_._peg_._114, 706562_._3_._peg_._1747, 706562_._3_._peg_._1749, 706562_._3_._peg_._1227, 706562_._3_._peg_._1779